Organism: Natrialba hulunbeirensis JCM 10989. Proteins placed by automatic annotation (unreviewed entries).

Sub-pathway: heme O from protoheme
Step 1 of 1: heme o synthase (EC 2.5.1.141). Genes: ctaB (C483_16111, L9ZST6)
  heme b + (2E,6E)-farnesyl diphosphate + H2O = Fe(II)-heme o + diphosphate [RHEA:28070]

Pathway: heme O biosynthesis (porphyrin-containing compound metabolism) in Natrialba hulunbeirensis JCM 10989.
